FAD biosynthesis in Geoalkalibacter subterraneus

Class: Cofactor biosynthesis. Proteins placed by automatic annotation (unreviewed entries).

Sub-pathway: FAD from FMN
Step 1 of 1: FAD synthase (EC 2.7.7.2); riboflavin kinase (EC 2.7.1.26). Genes: GSUB_04965 (A0A0B5FD32)
  FMN + ATP + H(+) = FAD + diphosphate [RHEA:17237]
  riboflavin + ATP = FMN + ADP + H(+) [RHEA:14357]
